Pathway: Two-component system - Schlesneria sp. DSM 10557
KEGG pathway schl02020
Organism: Schlesneria sp. DSM 10557 (Prokaryotes > Bacteria > Planctomycetota > Schlesneria)
Projected from a reference pathway through KEGG orthologs, so not all of it need apply to this organism.
Only part of this genome's gene assignments is listed here.
Class: Environmental Information Processing > Signal transduction

Two-component signal transduction systems enable bacteria to sense, respond, and adapt to changes in their environment or in their intracellular state. Each two-component system consists of a sensor protein-histidine kinase (HK) and a response regulator (RR). In the prototypical two-component pathway, the sensor HK phosphorylates its own conserved His residue in response to a signal(s) in the environment. Subsequently, the phosphoryl group of HK is transferred onto a specific Asp residue on the RR. The activated RR can then effect changes in cellular physiology, often by regulating gene expression. Two-component pathways thus often enable cells to sense and respond to stimuli by inducing changes in transcription.

## Interactions and regulation (reference wiring, genes placed by orthology)
Orthophosphate is linked to QJS52_24625 [phoR] (relation type not given).

## Genes
glnD (QJS52_06455): [protein-PII] uridylyltransferase [K00990; EC 2.7.7.59]
kdpA (QJS52_04490): potassium-transporting ATPase potassium-binding subunit [K01546]
kdpB (QJS52_04495): potassium-transporting ATPase ATP-binding subunit [K01547; EC 7.2.2.6]
kdpC (QJS52_04500): potassium-transporting ATPase KdpC subunit [K01548]
wecB (QJS52_07145): UDP-N-acetylglucosamine 2-epimerase (non-hydrolysing) [K01791; EC 5.1.3.14]
rpoN (QJS52_04080): RNA polymerase sigma-54 factor [K03092]
QJS52_22960: chemotaxis protein CheW [K03407; EC 2.7.13.3]
QJS52_08275: carbon storage regulator [K03563]
QJS52_24625: ATP-binding protein [K07636; EC 2.7.13.3]
QJS52_13295: multidrug efflux RND transporter permease subunit [K07788]
QJS52_16315: TolC family protein [K12340]
QJS52_16220: low molecular weight phosphatase family protein [K25307; EC 3.1.3.48]
